Organism: Cognatishimia maritima. Proteins placed by automatic annotation (unreviewed entries).

Sub-pathway: chorismate from D-erythrose 4-phosphate and phosphoenolpyruvate
Step 2 of 7: 3-dehydroquinate synthase (EC 4.2.3.4). Genes: aroB (SAMN04488044_0179, A0A1M5I3L2)
  7-phospho-2-dehydro-3-deoxy-D-arabino-heptonate = 3-dehydroquinate + phosphate [RHEA:21968]
Step 3 of 7: 3-dehydroquinate dehydratase (EC 4.2.1.10). Genes: aroQ (SAMN04488044_0331, A0A1M5IIE7)
  3-dehydroquinate = 3-dehydroshikimate + H2O [RHEA:21096]
Step 4 of 7: shikimate dehydrogenase (NADP(+)) (EC 1.1.1.25). Genes: aroE (SAMN04488044_1794, A0A1M5PF20)
  shikimate + NADP(+) = 3-dehydroshikimate + NADPH + H(+) [RHEA:17737]
Step 5 of 7: shikimate kinase (EC 2.7.1.71). Genes: aroK (SAMN04488044_0178, A0A1M5I3I3)
  shikimate + ATP = 3-phosphoshikimate + ADP + H(+) [RHEA:13121]
Step 6 of 7: 3-phosphoshikimate 1-carboxyvinyltransferase (EC 2.5.1.19). Genes: aroA (SAMN04488044_0913, A0A1M5KA71)
  3-phosphoshikimate + phosphoenolpyruvate = 5-O-(1-carboxyvinyl)-3-phosphoshikimate + phosphate [RHEA:21256]
Step 7 of 7: chorismate synthase (EC 4.2.3.5). Genes: aroC (SAMN04488044_2611, A0A1M5T8E0)
  5-O-(1-carboxyvinyl)-3-phosphoshikimate = chorismate + phosphate [RHEA:21020]

Pathway: chorismate biosynthesis (metabolic intermediate biosynthesis) in Cognatishimia maritima.
